Chromatin organisation > post-translational histone modification > histone deacetylation > SIRTUIN histone deacetylase
Eragrostis curvula, MapMan bin assignment (PLAZA 5.0)

Identifier: 12.3.2.3
Parent bin: Chromatin organisation > post-translational histone modification > histone deacetylation

Genes assigned to this bin (2):
- EJB05_02554
- EJB05_40415
